# Cell cycle organisation > DNA replication > preinitiation > MCM replicative DNA helicase complex > component MCM5

Organism: Setaria viridis
Source: MapMan bin assignment (PLAZA 5.0)

Genes assigned to this bin (1):
- LOC117841401 (DNA replication licensing factor MCM5)

Identifier: 13.2.1.2.4
Parent bin: Cell cycle organisation > DNA replication > preinitiation > MCM replicative DNA helicase complex
